# Pavir.9NG379100 targets (part 2 of 2)

Organism: Panicum virgatum
Source: PlantRegMap

Genes with the motif in their promoter, continued:
Pavir.2NG204500, Pavir.3KG382100, Pavir.1NG220200, Pavir.7NG232500, Pavir.7KG267800, Pavir.5NG601800, Pavir.9KG107700, Pavir.6KG196300, Pavir.3KG435600, Pavir.2NG168000, Pavir.5KG291200, Pavir.2KG164900, Pavir.8KG285700, Pavir.5KG173800, Pavir.1NG217400, Pavir.7NG110300, Pavir.1NG400000, Pavir.3NG051800, Pavir.2NG186900, Pavir.J337700, Pavir.2KG252100, Pavir.5NG303000, Pavir.3KG557500, Pavir.2NG178800, Pavir.8NG315200,
Pavir.5NG604500, Pavir.5KG340100, Pavir.7KG139700, Pavir.9NG533400, Pavir.7KG143700, Pavir.3KG319100, Pavir.7KG426600, Pavir.1KG093700, Pavir.9NG501000, Pavir.2NG030700, Pavir.1NG563300, Pavir.2NG299700, Pavir.2NG480300, Pavir.2NG131000, Pavir.9KG042800, Pavir.2KG368300, Pavir.9KG210600, Pavir.6KG284700, Pavir.5KG563100, Pavir.3KG408000, Pavir.7NG101300, Pavir.5NG581800, Pavir.6NG252100, Pavir.2KG484300, Pavir.4NG170300,
Pavir.3KG457600, Pavir.1KG381500, Pavir.1NG557300, Pavir.9KG272500, Pavir.6KG177700, Pavir.3KG286300, Pavir.8NG042500, Pavir.6KG299700, Pavir.3KG567200, Pavir.5NG647100, Pavir.6KG053500, Pavir.3KG321500, Pavir.9NG506900, Pavir.2NG369600, Pavir.7NG128200, Pavir.5NG029100, Pavir.3KG088900, Pavir.3NG086800, Pavir.6KG369500, Pavir.2KG392300, Pavir.9KG044800, Pavir.5KG233900, Pavir.1KG279400, Pavir.8KG333600, Pavir.1KG385900,
Pavir.J745300, Pavir.9NG390500, Pavir.8NG100200, Pavir.6KG111500, Pavir.1NG209600, Pavir.4NG043400, Pavir.5KG326400, Pavir.9NG465900, Pavir.3NG097900, Pavir.9KG505900, Pavir.8KG267200, Pavir.2NG290200, Pavir.1KG105600, Pavir.6NG028200, Pavir.5NG297200, Pavir.4NG093100, Pavir.1NG018000, Pavir.5KG093400, Pavir.7NG404600, Pavir.9KG448700, Pavir.7NG443900, Pavir.5KG309600, Pavir.1KG348100, Pavir.5NG616800, Pavir.1KG445700,
Pavir.6NG259800, Pavir.9KG573300, Pavir.9KG467700, Pavir.2NG159900, Pavir.9KG089300, Pavir.9KG481000, Pavir.4KG081900, Pavir.4KG154200, Pavir.4NG171900, Pavir.9NG532600, Pavir.9NG379700, Pavir.9NG523800, Pavir.8KG355900, Pavir.5NG248300, Pavir.6KG305400, Pavir.9KG403400, Pavir.4NG062300, Pavir.2NG144400, Pavir.3NG162100, Pavir.6KG084300, Pavir.6KG113100, Pavir.6KG091800, Pavir.8NG020700, Pavir.5NG008900, Pavir.7NG275200,
Pavir.6KG297500, Pavir.5KG641100, Pavir.8NG202800, Pavir.2NG413300, Pavir.7NG357400, Pavir.5KG238400, Pavir.9KG444800, Pavir.1NG198100, Pavir.9NG056700, Pavir.4KG327100, Pavir.J773800, Pavir.3NG023900, Pavir.2KG070400, Pavir.J227700, Pavir.5KG245000, Pavir.5NG643900, Pavir.9NG411000, Pavir.6NG329800, Pavir.3NG085300, Pavir.1NG023200, Pavir.2KG013500, Pavir.5KG450100, Pavir.5NG134300, Pavir.4NG335700, Pavir.9NG255000,
Pavir.4NG255700, Pavir.5KG138200, Pavir.2KG347800, Pavir.2KG443700, Pavir.8NG292300, Pavir.9NG814900, Pavir.J348000, Pavir.3KG218000, Pavir.9NG450500, Pavir.7NG444100, Pavir.9NG495200, Pavir.9NG031600, Pavir.5KG374700, Pavir.5KG420100, Pavir.6NG209500, Pavir.8NG191700, Pavir.8NG317200, Pavir.J657900, Pavir.3KG298800, Pavir.1KG478100, Pavir.3NG133000, Pavir.4KG288000, Pavir.6NG222700, Pavir.4KG072300, Pavir.J384300,
Pavir.4NG095700, Pavir.3NG269000, Pavir.8NG207000, Pavir.J154300, Pavir.4NG324200, Pavir.9KG288000, Pavir.J474800, Pavir.1KG330800, Pavir.2NG263100, Pavir.4KG231700, Pavir.1NG115000, Pavir.2NG410200, Pavir.9KG420500, Pavir.2KG068400, Pavir.6NG261700, Pavir.2NG379700, Pavir.2KG413700, Pavir.7NG098300, Pavir.2NG241100, Pavir.3KG087500, Pavir.1KG433500, Pavir.7KG381400, Pavir.2KG121300, Pavir.9NG741600, Pavir.1KG340800,
Pavir.9NG358300, Pavir.7KG219900, Pavir.9KG164700, Pavir.2NG130800, Pavir.6KG389200, Pavir.7KG426400, Pavir.2NG506100, Pavir.4KG323000, Pavir.5KG204000, Pavir.5KG185600, Pavir.5KG726500, Pavir.9KG296500, Pavir.9KG254500, Pavir.3NG238400, Pavir.2KG118700, Pavir.6NG251400, Pavir.6NG247000, Pavir.5KG628000, Pavir.9NG654900, Pavir.7KG156900, Pavir.1NG083300, Pavir.5KG075100, Pavir.2KG401300, Pavir.4NG174600, Pavir.9KG291800,
Pavir.7KG313000, Pavir.6KG054900, Pavir.J612700, Pavir.9KG170900, Pavir.5KG108900, Pavir.6NG364000, Pavir.9KG023200, Pavir.2KG465800, Pavir.3NG143000, Pavir.2NG299100, Pavir.7NG072900, Pavir.4KG140300, Pavir.5NG102100, Pavir.5NG534500, Pavir.1NG245200, Pavir.5KG386500, Pavir.6KG331800, Pavir.1KG193900, Pavir.5KG283800, Pavir.4NG230700, Pavir.5KG573400, Pavir.5KG431400, Pavir.J541900, Pavir.6KG377000, Pavir.1KG025000,
Pavir.2KG583100, Pavir.2KG527400, Pavir.5NG291700, Pavir.J327500, Pavir.2KG488600, Pavir.9NG327800, Pavir.8KG290800, Pavir.9KG130900, Pavir.8NG138900, Pavir.4KG182300, Pavir.5KG347100, Pavir.1KG428500, Pavir.2NG316200, Pavir.5KG453100, Pavir.2KG478000, Pavir.4KG342400, Pavir.2NG525900, Pavir.6NG352400, Pavir.7NG137600, Pavir.3KG042700, Pavir.3KG315300, Pavir.8KG343400, Pavir.6KG044600, Pavir.4KG181700, Pavir.3KG052600,
Pavir.J553600, Pavir.9KG632600, Pavir.8NG103700, Pavir.J215000, Pavir.6KG103000, Pavir.5KG192400, Pavir.4NG126700, Pavir.J544500, Pavir.1NG509700, Pavir.1NG218600, Pavir.6KG083100, Pavir.J020000, Pavir.9NG298000, Pavir.9KG390100, Pavir.2NG407000, Pavir.7NG386800, Pavir.9NG368100, Pavir.5NG003300, Pavir.9NG392100, Pavir.8KG132900, Pavir.1KG556900, Pavir.6KG007800, Pavir.4KG032000, Pavir.J683800, Pavir.4NG047500,
Pavir.8NG235500, Pavir.6KG382500, Pavir.5KG735100, Pavir.5KG119800, Pavir.4NG080500, Pavir.7KG030600, Pavir.1KG434800, Pavir.6KG257200, Pavir.6KG022900, Pavir.8NG326500, Pavir.5NG313900, Pavir.5NG281800, Pavir.4KG191500, Pavir.5NG409200, Pavir.9NG526100, Pavir.5NG338100, Pavir.7KG153400, Pavir.9NG571600, Pavir.9NG431500, Pavir.5NG427300, Pavir.3KG328400, Pavir.9KG365700, Pavir.1KG503900, Pavir.9NG532200, Pavir.9NG296300,
Pavir.3KG384000, Pavir.4NG006000, Pavir.6KG191000, Pavir.2KG134500, Pavir.1KG484500, Pavir.2NG496700, Pavir.6NG318100, Pavir.3KG376800, Pavir.5KG129800, Pavir.5KG608000, Pavir.J287600, Pavir.9KG459400, Pavir.9NG146100, Pavir.7NG149000, Pavir.7KG113100, Pavir.6KG168000, Pavir.1NG081300, Pavir.1NG291100, Pavir.4KG024200, Pavir.J673000, Pavir.5NG175900, Pavir.4KG295300, Pavir.5KG659700, Pavir.J186900, Pavir.2NG515500,
Pavir.4NG082500, Pavir.7KG195500, Pavir.6NG301900, Pavir.1NG262600, Pavir.9NG083500, Pavir.2KG092200, Pavir.6KG411600, Pavir.1NG004000, Pavir.2NG361700, Pavir.2KG292500, Pavir.5KG358600, Pavir.1KG254400, Pavir.5KG699400, Pavir.1KG207200, Pavir.8NG232000, Pavir.7KG106500, Pavir.1NG369900, Pavir.2NG447100, Pavir.2NG067000, Pavir.9NG253000, Pavir.3KG140800, Pavir.7KG128900, Pavir.9NG645800, Pavir.7KG171700, Pavir.2NG103600,
Pavir.2KG451900, Pavir.1NG189300, Pavir.3KG208200, Pavir.9NG639400, Pavir.6NG326100, Pavir.4NG025900, Pavir.3KG444100, Pavir.3NG021100, Pavir.2NG314300, Pavir.5NG553500, Pavir.7NG246200, Pavir.5KG661200, Pavir.5KG132000, Pavir.5NG561400, Pavir.2NG080200, Pavir.8NG311100, Pavir.4KG199800, Pavir.6KG240900, Pavir.3NG078200, Pavir.1NG180500, Pavir.9KG534000, Pavir.8KG179800, Pavir.5KG534600, Pavir.J748400, Pavir.2NG498000,
Pavir.4KG185100, Pavir.J572200, Pavir.9NG743900, Pavir.8NG302700, Pavir.7NG073100, Pavir.1KG194700, Pavir.8KG165300, Pavir.2KG111100, Pavir.3KG122600, Pavir.8NG245900, Pavir.2NG378200, Pavir.6KG146400, Pavir.8KG266100, Pavir.6KG358500, Pavir.9NG590600, Pavir.6NG106100, Pavir.6NG029700, Pavir.9KG259900, Pavir.9NG018700, Pavir.1NG543800, Pavir.9NG150200, Pavir.2NG491500, Pavir.9NG262000, Pavir.3KG067400, Pavir.3KG169900,
Pavir.5KG079500, Pavir.9KG533900, Pavir.1KG183300, Pavir.2KG261700, Pavir.7KG286900, Pavir.1KG557700, Pavir.J639600, Pavir.J270700, Pavir.7NG390000, Pavir.1NG350100, Pavir.5NG453000, Pavir.7NG164200, Pavir.9NG082800, Pavir.6NG302400, Pavir.5NG284300, Pavir.6KG307600, Pavir.7KG161100, Pavir.9KG016800, Pavir.3KG019100, Pavir.5KG197800, Pavir.8KG131500, Pavir.5NG297600, Pavir.3KG299400, Pavir.5NG186600, Pavir.3KG095600,
Pavir.2KG249200, Pavir.2NG617400, Pavir.6KG205200, Pavir.9NG434700, Pavir.2KG148300, Pavir.9KG060000, Pavir.3KG399200, Pavir.8NG143200, Pavir.4NG166400, Pavir.8KG303900, Pavir.9NG137300, Pavir.5KG596800, Pavir.2NG070100, Pavir.9NG088400, Pavir.5KG630400, Pavir.4KG272700, Pavir.5KG039200, Pavir.2NG448100, Pavir.9KG278200, Pavir.9KG153100, Pavir.5KG455100, Pavir.5KG061200, Pavir.2KG518600, Pavir.3NG043500, Pavir.7NG118800,
Pavir.4KG005600, Pavir.3KG108400, Pavir.6KG345800, Pavir.4NG207500, Pavir.4KG198800, Pavir.5KG335300, Pavir.J307300, Pavir.5NG620800, Pavir.1KG381700, Pavir.2NG093900, Pavir.2NG165800, Pavir.5NG438700, Pavir.J253400, Pavir.9KG167500, Pavir.1KG406500, Pavir.1NG491300, Pavir.7KG205600, Pavir.3KG065000, Pavir.1KG456600, Pavir.5KG351100, Pavir.9NG130900, Pavir.4KG189300, Pavir.7NG440300, Pavir.5KG664700, Pavir.6KG177600,
Pavir.8KG091400, Pavir.J106100, Pavir.8KG362700, Pavir.8NG334600, Pavir.9NG739800, Pavir.J698900, Pavir.7KG151700, Pavir.9NG625600, Pavir.5KG176200, Pavir.5KG188400, Pavir.9KG174300, Pavir.5NG373400, Pavir.7NG077900, Pavir.J630500, Pavir.1NG496700, Pavir.6KG325700, Pavir.2KG220600, Pavir.8NG253500, Pavir.2KG524400, Pavir.9KG245500, Pavir.9NG059100, Pavir.2KG456100, Pavir.J375700, Pavir.1KG240400, Pavir.1KG505400,
Pavir.2NG328200, Pavir.4NG345400, Pavir.2NG076900, Pavir.8KG050200, Pavir.5KG708400, Pavir.3KG481600, Pavir.4NG167000, Pavir.7KG199400, Pavir.1KG495000, Pavir.7NG040900, Pavir.J608800, Pavir.8KG363600, Pavir.2NG334900, Pavir.5NG218200, Pavir.2NG077000, Pavir.7NG204200, Pavir.1KG226000, Pavir.5KG143000, Pavir.5NG249800, Pavir.9KG126900, Pavir.2NG630500, Pavir.9KG430400, Pavir.9KG191700, Pavir.7NG097100, Pavir.3NG070500,
Pavir.2KG006200, Pavir.9NG182300, Pavir.3NG064400, Pavir.8KG171900, Pavir.2KG178100, Pavir.7KG056000, Pavir.8NG030800, Pavir.6KG006300, Pavir.5NG363000, Pavir.9NG118200, Pavir.4KG372100, Pavir.7KG143600, Pavir.5NG447600, Pavir.2KG098100, Pavir.4NG090300, Pavir.6KG199400, Pavir.6KG151000, Pavir.1KG146500, Pavir.2NG216200, Pavir.2NG183100, Pavir.2KG412800, Pavir.1KG420000, Pavir.J298100, Pavir.2KG316600, Pavir.9NG502300,
Pavir.1KG291100, Pavir.7KG144700, Pavir.6KG056000, Pavir.J657200, Pavir.9KG465500, Pavir.9NG278300, Pavir.2KG090900, Pavir.9NG250500, Pavir.9NG201500, Pavir.9KG129400, Pavir.3KG127500, Pavir.7NG001400, Pavir.8NG049100, Pavir.J682600, Pavir.J314300, Pavir.1KG242200, Pavir.9KG058800, Pavir.3KG522500, Pavir.7NG135100, Pavir.8NG323200, Pavir.2NG227900, Pavir.5NG294500, Pavir.1NG356100, Pavir.8KG008700, Pavir.J135600,
Pavir.5NG228100, Pavir.2NG179500, Pavir.7NG189300, Pavir.1KG225800, Pavir.7NG433500, Pavir.8NG171700, Pavir.2NG441000, Pavir.5NG243300, Pavir.5KG104400, Pavir.4KG255700, Pavir.4NG112500, Pavir.1KG356400, Pavir.9KG359400, Pavir.3KG462600, Pavir.4NG001100, Pavir.8NG205000, Pavir.1KG377800, Pavir.6NG307700, Pavir.3KG264400, Pavir.3KG099300, Pavir.4KG005900, Pavir.J329600, Pavir.4KG249700, Pavir.7KG157500, Pavir.7KG205400,
Pavir.1NG565400, Pavir.5KG400300, Pavir.9KG497000, Pavir.5KG399900, Pavir.3KG513300, Pavir.1NG313800, Pavir.5KG557100, Pavir.6KG360300, Pavir.2KG543500, Pavir.2KG061100, Pavir.6KG364100, Pavir.J660100, Pavir.7KG324300, Pavir.2NG610200, Pavir.1KG477900, Pavir.3KG284200, Pavir.9KG566800, Pavir.7KG101500, Pavir.J279800, Pavir.6KG316900, Pavir.9NG331100, Pavir.1KG151300, Pavir.J031900, Pavir.5NG238000, Pavir.2KG046600,
Pavir.1KG307500, Pavir.3NG185200, Pavir.3KG265600, Pavir.1KG135300, Pavir.1KG137000, Pavir.1NG553300, Pavir.5KG097100, Pavir.2NG650800, Pavir.9NG421100, Pavir.6KG173300, Pavir.1KG477400, Pavir.1NG370300, Pavir.J405600, Pavir.4NG073600, Pavir.J746400, Pavir.3KG091300, Pavir.6NG219500, Pavir.8KG347100, Pavir.1KG281300, Pavir.8NG230300, Pavir.5KG601900, Pavir.5NG127200, Pavir.5NG188600, Pavir.2NG315400, Pavir.2NG117300,
Pavir.9NG281200, Pavir.6NG108200, Pavir.2NG213500, Pavir.7NG270700, Pavir.5KG193000, Pavir.5NG335500, Pavir.3KG295400, Pavir.6KG327900, Pavir.J352000, Pavir.3KG075300, Pavir.1KG268200, Pavir.4KG094600, Pavir.6KG177500, Pavir.7NG243500, Pavir.J464100, Pavir.J176300, Pavir.2NG032200, Pavir.1NG352300, Pavir.9NG041900, Pavir.9KG597500, Pavir.7KG354600, Pavir.8NG328700, Pavir.5NG225200, Pavir.4KG257200, Pavir.9KG059800,
Pavir.8KG085000, Pavir.4KG283300, Pavir.3KG571000, Pavir.3KG400100, Pavir.3KG246800, Pavir.5KG071700, Pavir.5KG144000, Pavir.7NG398100, Pavir.2NG589600, Pavir.1NG341400, Pavir.9NG663400, Pavir.6NG267700, Pavir.3NG178000, Pavir.2KG313700, Pavir.6NG275300, Pavir.7KG226300, Pavir.7NG082500, Pavir.3KG400600, Pavir.3NG311000, Pavir.5KG756000, Pavir.9NG086900, Pavir.3KG063600, Pavir.6NG110800, Pavir.2KG267700, Pavir.1NG066600,
Pavir.1KG496300, Pavir.7NG418900, Pavir.J420600, Pavir.5KG033900, Pavir.3NG111400, Pavir.7NG224100, Pavir.2NG236400, Pavir.3NG210100, Pavir.9NG812700, Pavir.9NG595700, Pavir.6KG147300, Pavir.1NG202300, Pavir.1NG295000, Pavir.7KG117800, Pavir.5NG116600, Pavir.5NG435100, Pavir.3KG113300, Pavir.1KG087600, Pavir.4KG244100, Pavir.1KG085000, Pavir.4NG206400, Pavir.1NG317700, Pavir.6KG318000, Pavir.1NG430100, Pavir.4KG080500,
Pavir.6KG399200, Pavir.1NG543500, Pavir.2KG418500, Pavir.8KG277300, Pavir.4NG069000, Pavir.4KG202400, Pavir.4NG192800, Pavir.5NG460100, Pavir.9KG356800, Pavir.6NG170200, Pavir.J313100, Pavir.5NG438800, Pavir.1NG191300, Pavir.4KG107000, Pavir.5KG031100, Pavir.3KG153300, Pavir.5NG031500, Pavir.4KG178800, Pavir.5KG195500, Pavir.6KG408100, Pavir.9KG579300, Pavir.2NG118900, Pavir.5NG494500, Pavir.6KG367800, Pavir.9KG532000,
Pavir.9NG161400, Pavir.5KG686100, Pavir.1KG513800, Pavir.9NG748200, Pavir.J697500, Pavir.3NG257800, Pavir.2KG067900, Pavir.3KG230600, Pavir.6KG285300, Pavir.2NG198600, Pavir.9NG583100, Pavir.J486300, Pavir.9NG194900, Pavir.9KG008200, Pavir.9KG397700, Pavir.6KG114100, Pavir.7KG166200, Pavir.3KG077400, Pavir.8KG358600, Pavir.1NG498300, Pavir.J035400, Pavir.5KG774100, Pavir.3NG236200, Pavir.5KG758100, Pavir.2NG193700,
Pavir.5NG050400, Pavir.2NG321600, Pavir.7KG083200, Pavir.7NG019100, Pavir.2NG395200, Pavir.1NG361700, Pavir.J129700, Pavir.9KG477100, Pavir.3NG186100, Pavir.7KG197800, Pavir.8KG196900, Pavir.7NG197000, Pavir.3NG063300, Pavir.3NG287500, Pavir.J603800, Pavir.2NG400400, Pavir.1KG353200, Pavir.9NG092800, Pavir.2KG569400, Pavir.5KG734500, Pavir.9NG337300, Pavir.2KG306000, Pavir.3KG201700, Pavir.7KG049900, Pavir.6KG414400,
Pavir.4KG088600, Pavir.9KG626800, Pavir.5KG650300, Pavir.4NG211500, Pavir.9KG531100, Pavir.7NG063900, Pavir.1KG225100, Pavir.3NG026000, Pavir.8KG134100, Pavir.4NG072100, Pavir.4KG344300, Pavir.7NG015000, Pavir.4NG213000, Pavir.7KG430800, Pavir.3NG313500, Pavir.8NG127800, Pavir.6NG346800, Pavir.1NG257800, Pavir.2NG310100, Pavir.6NG153300, Pavir.8NG034200, Pavir.9NG329700, Pavir.7NG264000, Pavir.1KG396000, Pavir.8NG188100,
Pavir.8KG365500, Pavir.9KG338500, Pavir.6NG364600, Pavir.2NG477900, Pavir.J446700, Pavir.3NG143800, Pavir.1KG149900, Pavir.8NG101800, Pavir.3NG214100, Pavir.J338800, Pavir.5KG531400, Pavir.9KG186000, Pavir.3NG128500, Pavir.6NG330700, Pavir.2KG001200, Pavir.4NG270400, Pavir.1KG380000, Pavir.5NG115400, Pavir.1NG007800, Pavir.1KG059100, Pavir.2NG445300, Pavir.9NG775900, Pavir.9NG672300, Pavir.1KG249600, Pavir.4NG016800,
Pavir.3KG406500, Pavir.2NG641400, Pavir.2NG509500, Pavir.1NG551700, Pavir.2KG519200, Pavir.J514200, Pavir.5KG299500, Pavir.9KG612100, Pavir.2KG425300, Pavir.7NG020800, Pavir.3NG134200, Pavir.9NG049500, Pavir.3KG241000, Pavir.1NG497400, Pavir.5NG517000, Pavir.2NG605100, Pavir.5NG471200, Pavir.2NG199900, Pavir.1NG464200, Pavir.6NG258000, Pavir.1NG519400, Pavir.2NG048700, Pavir.3NG142800, Pavir.3NG180300, Pavir.1NG420400,
Pavir.3NG028000, Pavir.5NG517400, Pavir.4KG315800, Pavir.6NG193100, Pavir.6KG407900, Pavir.8NG182800, Pavir.6NG216200, Pavir.6KG029800, Pavir.8KG190200, Pavir.2KG250600, Pavir.9KG167800, Pavir.J338400, Pavir.9KG204300, Pavir.6KG080200, Pavir.4NG067700, Pavir.3KG346600, Pavir.J276000, Pavir.4NG107900, Pavir.9NG639100, Pavir.8KG089700, Pavir.6NG289000, Pavir.J178800, Pavir.J683100, Pavir.7KG418400, Pavir.3KG414200,
Pavir.9KG473400, Pavir.1KG330000, Pavir.6NG273900, Pavir.9NG653700, Pavir.1NG066700, Pavir.9NG838600, Pavir.J385700, Pavir.6NG218200, Pavir.5KG155300, Pavir.5NG637700, Pavir.2NG242400, Pavir.8KG393900, Pavir.8NG274900, Pavir.6KG184900, Pavir.6NG242400, Pavir.1NG466100, Pavir.9KG162700, Pavir.J680100, Pavir.3KG188200, Pavir.6KG087300, Pavir.3NG040600, Pavir.1KG420600, Pavir.2NG171100, Pavir.2KG129800, Pavir.5KG238300,
Pavir.3KG178500, Pavir.2NG319600, Pavir.6NG199600, Pavir.7NG079500, Pavir.J267800, Pavir.9NG790700, Pavir.2NG294900, Pavir.1NG168600, Pavir.2NG602900, Pavir.J730500, Pavir.8KG082800, Pavir.9KG564300, Pavir.6NG179100, Pavir.5NG546500, Pavir.8NG323000, Pavir.1KG217100, Pavir.7NG267500, Pavir.6KG022100, Pavir.3NG319000, Pavir.5KG401400, Pavir.9NG676600, Pavir.5KG464700, Pavir.9NG480900, Pavir.1KG166500, Pavir.8KG093800,
Pavir.1KG243900, Pavir.8NG113500, Pavir.5NG185100, Pavir.9KG522300, Pavir.3NG317300, Pavir.2NG387800, Pavir.6KG267500, Pavir.8NG185200, Pavir.7KG426900, Pavir.9KG628800, Pavir.1KG306200, Pavir.5KG210500, Pavir.3KG462700, Pavir.5KG121400, Pavir.7NG031300, Pavir.5NG296200, Pavir.7KG427000, Pavir.4KG016700, Pavir.2NG239600, Pavir.4KG393700, Pavir.4KG240600, Pavir.6KG202700, Pavir.5KG384900, Pavir.3KG288400, Pavir.9KG051100,
Pavir.9NG068800, Pavir.8NG286800, Pavir.3KG062000, Pavir.6KG080300, Pavir.5KG210000, Pavir.4KG321400, Pavir.J147100, Pavir.2NG192600, Pavir.9NG284600, Pavir.5KG581100, Pavir.9KG533100, Pavir.7KG365000, Pavir.3KG479700, Pavir.3KG287100, Pavir.6KG001000, Pavir.8KG351000, Pavir.9NG251900, Pavir.3KG399600, Pavir.7KG137600, Pavir.9KG322200, Pavir.8KG254900, Pavir.8KG128700, Pavir.J768900, Pavir.J680200, Pavir.1KG156200,
Pavir.J458700, Pavir.2KG324400, Pavir.7NG225200, Pavir.7KG336500, Pavir.1NG237500, Pavir.3KG419600, Pavir.8NG295500, Pavir.9KG110600, Pavir.4KG141300, Pavir.8NG291800, Pavir.6NG087100, Pavir.9KG184800, Pavir.4KG361400, Pavir.4NG289900, Pavir.9KG058400, Pavir.9NG828100, Pavir.3KG284300, Pavir.2NG090300, Pavir.2KG355000, Pavir.2KG539900, Pavir.9KG476300, Pavir.9NG712900, Pavir.8KG360600, Pavir.2NG282800, Pavir.9NG722500,
Pavir.9NG067900, Pavir.3KG159300, Pavir.1KG318100, Pavir.8NG258900, Pavir.2KG016000, Pavir.5NG456500, Pavir.5NG041400, Pavir.5KG645800, Pavir.3KG287400, Pavir.1NG386600, Pavir.9KG580400, Pavir.8NG323600, Pavir.1NG529500, Pavir.5NG330900, Pavir.1NG383900, Pavir.J258100, Pavir.5KG751400, Pavir.9NG150700, Pavir.3KG342100, Pavir.5KG032700, Pavir.2NG651900, Pavir.6NG312800, Pavir.6KG343100, Pavir.7NG294200, Pavir.1NG327000,
Pavir.9KG443200, Pavir.8NG266700, Pavir.8KG154900, Pavir.4KG139700, Pavir.3NG138100, Pavir.3KG096500, Pavir.4KG346900, Pavir.6KG084400, Pavir.5KG622600, Pavir.8NG062100, Pavir.8KG035600, Pavir.2KG198000, Pavir.5NG408800, Pavir.9NG185700, Pavir.3NG076600, Pavir.5KG599900, Pavir.2NG610900, Pavir.6KG103100, Pavir.4NG207400, Pavir.9NG094900, Pavir.2NG105300, Pavir.1KG020100, Pavir.7NG311800, Pavir.1KG087100, Pavir.9KG365800,
Pavir.4NG198900, Pavir.9NG041300, Pavir.5NG342600, Pavir.1KG213000, Pavir.5NG239800, Pavir.4NG237900, Pavir.5KG327300, Pavir.5NG616900, Pavir.8NG107000, Pavir.7KG356400, Pavir.5NG379600, Pavir.9KG498100, Pavir.3KG558300, Pavir.5KG044000, Pavir.3KG362300, Pavir.8NG032400, Pavir.1NG224400, Pavir.9KG315000, Pavir.7KG262600, Pavir.9NG449800, Pavir.2KG323300, Pavir.2KG389200, Pavir.1KG408600, Pavir.5KG149300, Pavir.2NG312500,
Pavir.1KG238800, Pavir.7KG068500, Pavir.4NG332300, Pavir.5NG028300, Pavir.5NG456900, Pavir.2NG147600, Pavir.5KG210900, Pavir.J677400, Pavir.6NG259200, Pavir.3KG033500, Pavir.7NG006300, Pavir.1NG126200, Pavir.4KG193000, Pavir.6KG013600, Pavir.9NG537800, Pavir.1NG487100, Pavir.2KG289500, Pavir.3KG225700, Pavir.3KG326500, Pavir.8KG306800, Pavir.8NG334000, Pavir.3KG179800, Pavir.9NG359700, Pavir.6KG368800, Pavir.3NG061300,
Pavir.J773700, Pavir.1KG174600, Pavir.8KG243300, Pavir.5KG396000, Pavir.9NG103400, Pavir.1KG325700, Pavir.8KG125300, Pavir.1NG034300, Pavir.2KG250500, Pavir.9NG647000, Pavir.2NG328300, Pavir.4NG265900, Pavir.3KG321300, Pavir.6KG089300, Pavir.2KG045600, Pavir.1KG298800, Pavir.3NG288800, Pavir.8KG190300, Pavir.2KG529600, Pavir.5KG340600, Pavir.J563200, Pavir.8NG064100, Pavir.1NG019900, Pavir.8KG250200, Pavir.7NG339500,
Pavir.8KG113900, Pavir.1NG242700, Pavir.9NG371700, Pavir.7KG144200, Pavir.1NG368000, Pavir.9NG707900, Pavir.8KG033100, Pavir.5NG637800, Pavir.8NG136500, Pavir.2NG305900, Pavir.9NG836500, Pavir.2NG617000, Pavir.6KG148400, Pavir.9NG364800, Pavir.5NG064800, Pavir.J524100, Pavir.9NG579900, Pavir.9KG632300, Pavir.2NG277800, Pavir.5NG179900, Pavir.J076600, Pavir.6NG134900, Pavir.2NG091300, Pavir.4KG353100, Pavir.6KG250400,
Pavir.5NG603100, Pavir.3KG361400, Pavir.7KG200700, Pavir.5KG285200, Pavir.8KG092500, Pavir.5KG129700, Pavir.6NG176200, Pavir.9NG300400, Pavir.1KG236500, Pavir.9NG083800, Pavir.1KG339900, Pavir.J564200, Pavir.4NG258400, Pavir.4KG006000, Pavir.1NG135100, Pavir.4KG093500, Pavir.5KG389300, Pavir.4KG285200, Pavir.9NG355300, Pavir.3NG189800, Pavir.J716100, Pavir.5NG122300, Pavir.5KG226300, Pavir.2KG204500, Pavir.3KG200400,
Pavir.2NG226700, Pavir.9KG459500, Pavir.9NG238800, Pavir.6KG025800, Pavir.2NG160300, Pavir.3NG034100, Pavir.2KG081300, Pavir.9KG071000, Pavir.4KG122100, Pavir.J413400, Pavir.4KG393600, Pavir.9NG769600, Pavir.6NG321400, Pavir.9KG275700, Pavir.6NG029800, Pavir.1KG461000, Pavir.5KG094700, Pavir.5KG410900, Pavir.8KG232500, Pavir.7KG349600, Pavir.5NG165100, Pavir.4NG075100, Pavir.J138800, Pavir.2NG522200, Pavir.5KG177000,
Pavir.8KG346400, Pavir.9NG646800, Pavir.7KG196100, Pavir.6KG100400, Pavir.8NG168100, Pavir.9NG494200, Pavir.8KG091100, Pavir.6KG339700, Pavir.2NG224200, Pavir.7NG152700, Pavir.9NG747300, Pavir.9KG625600, Pavir.7NG135200, Pavir.9NG004200, Pavir.7NG191600, Pavir.9NG774500, Pavir.3NG300000, Pavir.3NG080500, Pavir.1KG397500, Pavir.8KG003300, Pavir.5KG361400, Pavir.9NG629600, Pavir.2NG285700, Pavir.5NG298200, Pavir.8KG059600,
Pavir.7NG018300, Pavir.4KG320900, Pavir.1KG339300, Pavir.7KG331600, Pavir.2KG024200, Pavir.4KG325200, Pavir.4NG224400, Pavir.9NG042400, Pavir.J250600, Pavir.9NG248200, Pavir.5KG766400, Pavir.8KG146000, Pavir.7NG209500, Pavir.2KG057900, Pavir.7NG032900, Pavir.5NG643000, Pavir.4NG277100, Pavir.9NG240200, Pavir.2KG171600, Pavir.2NG202100, Pavir.8KG221000, Pavir.2KG007700, Pavir.9KG613700, Pavir.4NG096300, Pavir.3NG005700,
Pavir.1KG325800, Pavir.2NG428800, Pavir.6NG251300, Pavir.1NG330700, Pavir.2KG105800, Pavir.9NG824300, Pavir.3KG396100, Pavir.7NG068900, Pavir.9KG085900, Pavir.1NG179800, Pavir.3KG093200, Pavir.9KG550800, Pavir.2NG497000, Pavir.2NG256100, Pavir.1NG089100, Pavir.9NG655100, Pavir.8NG049400, Pavir.7KG385000, Pavir.6NG253700, Pavir.1KG193600, Pavir.5KG387500, Pavir.1KG072800, Pavir.2KG364000, Pavir.9NG355500, Pavir.8KG251300,
Pavir.1NG480800, Pavir.9NG492600, Pavir.9KG147700, Pavir.8NG169200, Pavir.9KG391100, Pavir.8KG074900, Pavir.2NG234100, Pavir.2KG247800, Pavir.7KG404500, Pavir.9KG555800, Pavir.5KG282900, Pavir.1NG295600, Pavir.3KG320100, Pavir.4KG171800, Pavir.5NG346500, Pavir.2KG590100, Pavir.9KG620700, Pavir.2KG569900, Pavir.7NG323000, Pavir.9NG185600, Pavir.2KG134800, Pavir.4KG353000, Pavir.8KG140800, Pavir.1KG123200, Pavir.6KG076000
